Pathway: Fatty acid degradation - Orcinus orca (killer whale)
KEGG pathway oor00071
Organism: Orcinus orca (killer whale) (Eukaryotes > Animals > Mammals > Artiodactyla)
Derived from the reference map by orthology, which does not show that the pathway is active here.
Class: Metabolism > Lipid metabolism

[beta-Oxidation (module M00087, complete in this genome)]
1) Palmitoyl-CoA => trans-Hexadec-2-enoyl-CoA. Palmitoyl-CoA + FAD <=> trans-Hexadec-2-enoyl-CoA + FADH2 (R01279, EC 1.3.3.6, 1.3.8.7, 1.3.8.8, 1.3.8.9). Catalysed by acyl-CoA oxidase: ACOX1 (101275698), ACOX3 (101287447); acyl-CoA dehydrogenase: ACADM (101285730); long-chain-acyl-CoA dehydrogenase: ACADL (101280788); very long chain acyl-CoA dehydrogenase: ACADVL (101275668).
2) trans-Hexadec-2-enoyl-CoA <=> (S)-3-Hydroxyhexadecanoyl-CoA. (S)-3-Hydroxyhexadecanoyl-CoA <=> trans-Hexadec-2-enoyl-CoA + H2O (R04738, EC 4.2.1.17). Catalysed by enoyl-CoA hydratase: ECHS1 (101276913); enoyl-CoA hydratase / 3-hydroxyacyl-CoA dehydrogenase / 3,2-trans-enoyl-CoA isomerase: EHHADH (101277611); enoyl-CoA hydratase / long-chain 3-hydroxyacyl-CoA dehydrogenase: HADHA (101286957).
3) (S)-3-Hydroxyhexadecanoyl-CoA <=> 3-Oxopalmitoyl-CoA. (S)-3-Hydroxyhexadecanoyl-CoA + NAD+ <=> 3-Oxopalmitoyl-CoA + NADH + H+ (R04737, EC 1.1.1.211, 1.1.1.35). Catalysed by 3-hydroxyacyl-CoA dehydrogenase: HADH (101288394); enoyl-CoA hydratase / 3-hydroxyacyl-CoA dehydrogenase / 3,2-trans-enoyl-CoA isomerase: EHHADH; enoyl-CoA hydratase / long-chain 3-hydroxyacyl-CoA dehydrogenase: HADHA.
4) 3-Oxopalmitoyl-CoA <=> Tetradecanoyl-CoA + Acetyl-CoA. Tetradecanoyl-CoA + Acetyl-CoA <=> CoA + 3-Oxopalmitoyl-CoA (R03991, EC 2.3.1.16). Catalysed by acetyl-CoA acyltransferase 2: ACAA2 (101280546); acetyl-CoA acyltransferase: HADHB (101287376); acetyl-CoA acyltransferase 1: ACAA1 (101278829).
5) Tetradecanoyl-CoA => trans-Tetradec-2-enoyl-CoA. Tetradecanoyl-CoA + FAD <=> trans-Tetradec-2-enoyl-CoA + FADH2 (R03990, EC 1.3.3.6, 1.3.8.7, 1.3.8.8, 1.3.8.9). Catalysed by acyl-CoA oxidase: ACOX1, ACOX3; acyl-CoA dehydrogenase: ACADM; long-chain-acyl-CoA dehydrogenase: ACADL; very long chain acyl-CoA dehydrogenase: ACADVL.
6) trans-Tetradec-2-enoyl-CoA <=> (S)-3-Hydroxytetradecanoyl-CoA. (S)-3-Hydroxytetradecanoyl-CoA <=> trans-Tetradec-2-enoyl-CoA + H2O (R04740, EC 4.2.1.17). Catalysed by enoyl-CoA hydratase: ECHS1; enoyl-CoA hydratase / 3-hydroxyacyl-CoA dehydrogenase / 3,2-trans-enoyl-CoA isomerase: EHHADH; enoyl-CoA hydratase / long-chain 3-hydroxyacyl-CoA dehydrogenase: HADHA.
7) (S)-3-Hydroxytetradecanoyl-CoA <=> 3-Oxotetradecanoyl-CoA. (S)-3-Hydroxytetradecanoyl-CoA + NAD+ <=> 3-Oxotetradecanoyl-CoA + NADH (R04739, EC 1.1.1.211, 1.1.1.35). Catalysed by 3-hydroxyacyl-CoA dehydrogenase: HADH; enoyl-CoA hydratase / 3-hydroxyacyl-CoA dehydrogenase / 3,2-trans-enoyl-CoA isomerase: EHHADH; enoyl-CoA hydratase / long-chain 3-hydroxyacyl-CoA dehydrogenase: HADHA.
8) 3-Oxotetradecanoyl-CoA <=> Lauroyl-CoA + Acetyl-CoA. Lauroyl-CoA + Acetyl-CoA <=> CoA + 3-Oxotetradecanoyl-CoA (R03858, EC 2.3.1.16). Catalysed by acetyl-CoA acyltransferase 2: ACAA2; acetyl-CoA acyltransferase: HADHB; acetyl-CoA acyltransferase 1: ACAA1.
9) Lauroyl-CoA => 2-trans-Dodecenoyl-CoA. Lauroyl-CoA + FAD <=> 2-trans-Dodecenoyl-CoA + FADH2 (R03857, EC 1.3.3.6, 1.3.8.7, 1.3.8.8). Catalysed by acyl-CoA oxidase: ACOX1, ACOX3; acyl-CoA dehydrogenase: ACADM; long-chain-acyl-CoA dehydrogenase: ACADL.
10) 2-trans-Dodecenoyl-CoA <=> (S)-3-Hydroxydodecanoyl-CoA. (S)-3-Hydroxydodecanoyl-CoA <=> 2-trans-Dodecenoyl-CoA + H2O (R04170, EC 4.2.1.17). Catalysed by enoyl-CoA hydratase: ECHS1; enoyl-CoA hydratase / 3-hydroxyacyl-CoA dehydrogenase / 3,2-trans-enoyl-CoA isomerase: EHHADH; enoyl-CoA hydratase / long-chain 3-hydroxyacyl-CoA dehydrogenase: HADHA.
11) (S)-3-Hydroxydodecanoyl-CoA <=> 3-Oxododecanoyl-CoA. (S)-3-Hydroxydodecanoyl-CoA + NAD+ <=> 3-Oxododecanoyl-CoA + NADH + H+ (R04741, EC 1.1.1.211, 1.1.1.35). Catalysed by 3-hydroxyacyl-CoA dehydrogenase: HADH; enoyl-CoA hydratase / 3-hydroxyacyl-CoA dehydrogenase / 3,2-trans-enoyl-CoA isomerase: EHHADH; enoyl-CoA hydratase / long-chain 3-hydroxyacyl-CoA dehydrogenase: HADHA.
12) 3-Oxododecanoyl-CoA <=> Decanoyl-CoA + Acetyl-CoA. Decanoyl-CoA + Acetyl-CoA <=> CoA + 3-Oxododecanoyl-CoA (R04742, EC 2.3.1.16). Catalysed by acetyl-CoA acyltransferase 2: ACAA2; acetyl-CoA acyltransferase: HADHB; acetyl-CoA acyltransferase 1: ACAA1.
13) Decanoyl-CoA => trans-Dec-2-enoyl-CoA. Decanoyl-CoA + FAD <=> trans-Dec-2-enoyl-CoA + FADH2 (R04754, EC 1.3.3.6, 1.3.8.7, 1.3.8.8). Catalysed by acyl-CoA oxidase: ACOX1, ACOX3; acyl-CoA dehydrogenase: ACADM; long-chain-acyl-CoA dehydrogenase: ACADL.
14) trans-Dec-2-enoyl-CoA <=> (S)-Hydroxydecanoyl-CoA. (S)-Hydroxydecanoyl-CoA <=> trans-Dec-2-enoyl-CoA + H2O (R04744, EC 4.2.1.17). Catalysed by enoyl-CoA hydratase: ECHS1; enoyl-CoA hydratase / 3-hydroxyacyl-CoA dehydrogenase / 3,2-trans-enoyl-CoA isomerase: EHHADH; enoyl-CoA hydratase / long-chain 3-hydroxyacyl-CoA dehydrogenase: HADHA.
15) (S)-Hydroxydecanoyl-CoA <=> 3-Oxodecanoyl-CoA. (S)-Hydroxydecanoyl-CoA + NAD+ <=> 3-Oxodecanoyl-CoA + NADH + H+ (R04743, EC 1.1.1.211, 1.1.1.35). Catalysed by 3-hydroxyacyl-CoA dehydrogenase: HADH; enoyl-CoA hydratase / 3-hydroxyacyl-CoA dehydrogenase / 3,2-trans-enoyl-CoA isomerase: EHHADH; enoyl-CoA hydratase / long-chain 3-hydroxyacyl-CoA dehydrogenase: HADHA.
16) 3-Oxodecanoyl-CoA <=> Octanoyl-CoA + Acetyl-CoA. Octanoyl-CoA + Acetyl-CoA <=> CoA + 3-Oxodecanoyl-CoA (R03778, EC 2.3.1.16). Catalysed by acetyl-CoA acyltransferase 2: ACAA2; acetyl-CoA acyltransferase: HADHB; acetyl-CoA acyltransferase 1: ACAA1.
17) Octanoyl-CoA => trans-Oct-2-enoyl-CoA. Octanoyl-CoA + FAD <=> trans-Oct-2-enoyl-CoA + FADH2 (R03777, EC 1.3.3.6, 1.3.8.7, 1.3.8.8). Catalysed by acyl-CoA oxidase: ACOX1, ACOX3; acyl-CoA dehydrogenase: ACADM; long-chain-acyl-CoA dehydrogenase: ACADL.
18) trans-Oct-2-enoyl-CoA <=> (S)-3-Hydroxyoctanoyl-CoA. (S)-3-Hydroxyoctanoyl-CoA <=> trans-Oct-2-enoyl-CoA + H2O (R04746, EC 4.2.1.17). Catalysed by enoyl-CoA hydratase: ECHS1; enoyl-CoA hydratase / 3-hydroxyacyl-CoA dehydrogenase / 3,2-trans-enoyl-CoA isomerase: EHHADH; enoyl-CoA hydratase / long-chain 3-hydroxyacyl-CoA dehydrogenase: HADHA.
19) (S)-3-Hydroxyoctanoyl-CoA <=> 3-Oxooctanoyl-CoA. (S)-3-Hydroxyoctanoyl-CoA + NAD+ <=> 3-Oxooctanoyl-CoA + NADH + H+ (R04745, EC 1.1.1.211, 1.1.1.35). Catalysed by 3-hydroxyacyl-CoA dehydrogenase: HADH; enoyl-CoA hydratase / 3-hydroxyacyl-CoA dehydrogenase / 3,2-trans-enoyl-CoA isomerase: EHHADH; enoyl-CoA hydratase / long-chain 3-hydroxyacyl-CoA dehydrogenase: HADHA.
20) 3-Oxooctanoyl-CoA <=> Hexanoyl-CoA + Acetyl-CoA. Hexanoyl-CoA + Acetyl-CoA <=> CoA + 3-Oxooctanoyl-CoA (R04747, EC 2.3.1.16). Catalysed by acetyl-CoA acyltransferase 2: ACAA2; acetyl-CoA acyltransferase: HADHB; acetyl-CoA acyltransferase 1: ACAA1.
21) Hexanoyl-CoA => trans-Hex-2-enoyl-CoA. Hexanoyl-CoA + FAD <=> trans-Hex-2-enoyl-CoA + FADH2 (R04751, EC 1.3.3.6, 1.3.8.1, 1.3.8.5, 1.3.8.7, 1.3.8.8). Catalysed by acyl-CoA oxidase: ACOX1, ACOX3; butyryl-CoA dehydrogenase: ACADS (101278842); acyl-CoA dehydrogenase: ACADM; long-chain-acyl-CoA dehydrogenase: ACADL; short-chain 2-methylacyl-CoA dehydrogenase: 101281709, ACADSB (101289781).
22) trans-Hex-2-enoyl-CoA <=> (S)-Hydroxyhexanoyl-CoA. (S)-Hydroxyhexanoyl-CoA <=> trans-Hex-2-enoyl-CoA + H2O (R04749, EC 4.2.1.17). Catalysed by enoyl-CoA hydratase: ECHS1; enoyl-CoA hydratase / 3-hydroxyacyl-CoA dehydrogenase / 3,2-trans-enoyl-CoA isomerase: EHHADH; enoyl-CoA hydratase / long-chain 3-hydroxyacyl-CoA dehydrogenase: HADHA.
23) (S)-Hydroxyhexanoyl-CoA <=> 3-Oxohexanoyl-CoA. (S)-Hydroxyhexanoyl-CoA + NAD+ <=> 3-Oxohexanoyl-CoA + NADH + H+ (R04748, EC 1.1.1.211, 1.1.1.35). Catalysed by 3-hydroxyacyl-CoA dehydrogenase: HADH; enoyl-CoA hydratase / 3-hydroxyacyl-CoA dehydrogenase / 3,2-trans-enoyl-CoA isomerase: EHHADH; enoyl-CoA hydratase / long-chain 3-hydroxyacyl-CoA dehydrogenase: HADHA.
24) 3-Oxohexanoyl-CoA <=> Butanoyl-CoA + Acetyl-CoA. Acetyl-CoA + Butanoyl-CoA <=> CoA + 3-Oxohexanoyl-CoA (R01177, EC 2.3.1.16, 2.3.1.9). Catalysed by acetyl-CoA C-acetyltransferase: ACAT1 (101272300), ACAT2 (101280006); acetyl-CoA acyltransferase 2: ACAA2; acetyl-CoA acyltransferase: HADHB; acetyl-CoA acyltransferase 1: ACAA1.
25) Butanoyl-CoA => Crotonoyl-CoA. Butanoyl-CoA + FAD <=> FADH2 + Crotonoyl-CoA (R01175, EC 1.3.3.6, 1.3.8.1, 1.3.8.7). Catalysed by acyl-CoA oxidase: ACOX1, ACOX3; butyryl-CoA dehydrogenase: ACADS; acyl-CoA dehydrogenase: ACADM; short-chain 2-methylacyl-CoA dehydrogenase: 101281709, ACADSB.
26) Crotonoyl-CoA <=> (S)-3-Hydroxybutanoyl-CoA. (S)-3-Hydroxybutanoyl-CoA <=> Crotonoyl-CoA + H2O (R03026, EC 4.2.1.17). Catalysed by enoyl-CoA hydratase: ECHS1; enoyl-CoA hydratase / 3-hydroxyacyl-CoA dehydrogenase / 3,2-trans-enoyl-CoA isomerase: EHHADH; enoyl-CoA hydratase / long-chain 3-hydroxyacyl-CoA dehydrogenase: HADHA.
27) (S)-3-Hydroxybutanoyl-CoA <=> Acetoacetyl-CoA. (S)-3-Hydroxybutanoyl-CoA + NAD+ <=> Acetoacetyl-CoA + NADH + H+ (R01975, EC 1.1.1.35). Catalysed by 3-hydroxyacyl-CoA dehydrogenase: HADH; enoyl-CoA hydratase / 3-hydroxyacyl-CoA dehydrogenase / 3,2-trans-enoyl-CoA isomerase: EHHADH.
28) Acetoacetyl-CoA <=> Acetyl-CoA. 2 Acetyl-CoA <=> CoA + Acetoacetyl-CoA (R00238, EC 2.3.1.16, 2.3.1.9). Catalysed by acetyl-CoA C-acetyltransferase: ACAT1, ACAT2; acetyl-CoA acyltransferase 2: ACAA2; acetyl-CoA acyltransferase: HADHB; acetyl-CoA acyltransferase 1: ACAA1.

[Further reactions]
Hexadecanoic acid <=> Palmitoyl-CoA. ATP + Hexadecanoic acid + CoA <=> AMP + Palmitoyl-CoA + Diphosphate (R01280, EC 6.2.1.3). Catalysed by long-chain-fatty-acid---CoA ligase: ACSL5 (101269359), ACSL4 (101270081), ACSL3 (101275120), ACSL6 (101286223), ACSL1 (101289195); long-chain-fatty-acid---CoA ligase: ACSBG2 (101278095), ACSBG1 (101278538).
L-Palmitoylcarnitine => Palmitoyl-CoA. Palmitoyl-CoA + L-Carnitine <=> CoA + L-Palmitoylcarnitine (R01923, EC 2.3.1.21). Catalysed by carnitine O-palmitoyltransferase 1, liver isoform: CPT1A (101271948); carnitine O-palmitoyltransferase 2: CPT2 (101278411); carnitine O-palmitoyltransferase 1, muscle isoform: CPT1B (101269413); carnitine O-palmitoyltransferase 1, brain isoform: CPT1C (101271337).
Glutaryl-CoA => Crotonoyl-CoA. Glutaryl-CoA + FAD <=> FADH2 + Crotonoyl-CoA + CO2 (R02487, EC 1.3.8.6). Catalysed by glutaryl-CoA dehydrogenase: GCDH (101280245).
cis,cis-3,6-Dodecadienoyl-CoA <=> trans,cis-Lauro-2,6-dienoyl-CoA (R04756, EC 5.3.3.8). Catalysed by enoyl-CoA hydratase / 3-hydroxyacyl-CoA dehydrogenase / 3,2-trans-enoyl-CoA isomerase: EHHADH; Delta3-Delta2-enoyl-CoA isomerase: ECI1 (101273703); Delta3-Delta2-enoyl-CoA isomerase: ECI2 (101288089).
Primary alcohol <=> Aldehyde. Primary alcohol + NAD+ <=> Aldehyde + NADH + H+ (R00623, EC 1.1.1.1). Catalysed by S-(hydroxymethyl)glutathione dehydrogenase / alcohol dehydrogenase: 101275557, 101282535; alcohol dehydrogenase 1/7: 101275805; alcohol dehydrogenase 4: ADH4 (101283373).
Aldehyde <=> Fatty acid. Aldehyde + NAD+ + H2O <=> Fatty acid + NADH + H+ (R00631, EC 1.2.1.3). Catalysed by aldehyde dehydrogenase (NAD+): ALDH3A2 (101273603), ALDH16A1 (101279562), ALDH1B1 (101282652), ALDH2 (101284956); aldehyde dehydrogenase family 9 member A1: ALDH9A1 (101290165); aldehyde dehydrogenase family 7 member A1: ALDH7A1 (101279003).
Fatty acid => omega-Hydroxy fatty acid. Fatty acid + Oxygen + [Reduced NADPH---hemoprotein reductase] <=> omega-Hydroxy fatty acid + [Oxidized NADPH---hemoprotein reductase] + H2O (R01348, EC 1.14.14.80). Catalysed by long-chain fatty acid omega-monooxygenase: 101288653; long-chain fatty acid omega-monooxygenase: 101272104, 101272359, 101283895.

[Compounds on the reference map, across all species]
CoA; Acetyl-CoA; Aldehyde; Butanoyl-CoA; Palmitoyl-CoA; Fatty acid; Primary alcohol; Acyl-carrier protein; Hexadecanoic acid; Acetoacetyl-CoA; Reduced rubredoxin; Oxidized rubredoxin; Glutarate; Hexadecanal; Glutaryl-CoA; Long-chain fatty acid; 1-Hexadecanol; Crotonoyl-CoA; (S)-3-Hydroxybutanoyl-CoA; Alkane; Lauroyl-CoA; Octanoyl-CoA; Tetradecanoyl-CoA; L-Palmitoylcarnitine; 2-trans-Dodecenoyl-CoA; omega-Hydroxy fatty acid; (R)-3-Hydroxybutanoyl-CoA; alpha-Hydroxy fatty acid; (S)-3-Hydroxyhexadecanoyl-CoA; 3-Oxopalmitoyl-CoA; (S)-3-Hydroxytetradecanoyl-CoA; 3-Oxotetradecanoyl-CoA; (S)-3-Hydroxydodecanoyl-CoA; 3-Oxododecanoyl-CoA; (S)-Hydroxydecanoyl-CoA; 3-Oxodecanoyl-CoA; (S)-3-Hydroxyoctanoyl-CoA; 3-Oxooctanoyl-CoA; (S)-Hydroxyhexanoyl-CoA; 3-Oxohexanoyl-CoA; Hexanoyl-CoA; trans-Hex-2-enoyl-CoA; trans-Hexadec-2-enoyl-CoA; trans-Tetradec-2-enoyl-CoA; Decanoyl-CoA; trans-Dec-2-enoyl-CoA; trans-Oct-2-enoyl-CoA; trans,cis-Lauro-2,6-dienoyl-CoA; cis,cis-3,6-Dodecadienoyl-CoA; Long-chain acyl-[acyl-carrier protein]

[Modules complete in this genome]
beta-Oxidation, acyl-CoA synthesis (M00086)
beta-Oxidation (M00087)

[Related pathways]
Citrate cycle (TCA cycle); Fatty acid biosynthesis; Fatty acid elongation; Glycerolipid metabolism; Glyoxylate and dicarboxylate metabolism; Butanoate metabolism
